Organism: Sulfurimonas sediminis. Proteins placed by automatic annotation (unreviewed entries).

Sub-pathway: L-threonine from L-aspartate
Step 1 of 5: aspartate kinase (EC 2.7.2.4). Genes: FJR45_09730 (A0A7M1B377)
  L-aspartate + ATP = 4-phospho-L-aspartate + ADP [RHEA:23776]
Step 2 of 5: aspartate-semialdehyde dehydrogenase (EC 1.2.1.11). Genes: asd (FJR45_03715, A0A7M1B072)
  L-aspartate 4-semialdehyde + phosphate + NADP(+) = 4-phospho-L-aspartate + NADPH + H(+) [RHEA:24284]
Step 4 of 5: homoserine kinase (EC 2.7.1.39). Genes: thrB (FJR45_03895, A0A7M1B0F8)
  L-homoserine + ATP = O-phospho-L-homoserine + ADP + H(+) [RHEA:13985]
Step 5 of 5: threonine synthase (EC 4.2.3.1). Genes: FJR45_08450 (A0A7M1B2J1)
  O-phospho-L-homoserine + H2O = L-threonine + phosphate [RHEA:10840]

Not placed at a step:
Other members. Genes: FJR45_10730 (A0A7M1B415)

Pathway: L-threonine biosynthesis (amino-acid biosynthesis) in Sulfurimonas sediminis.
